Organism: Salix purpurea
Source: PlantRegMap
Method: promoter motif matches that lie in conserved elements or pass the FunTFBS conservation filter

Targets with a functional binding site (FunTFBS) (4):
SapurV1A.0247s0150, SapurV1A.0561s0170, SapurV1A.1112s0060, SapurV1A.1752s0040

Targets with a motif in a conserved element (28):
SapurV1A.0010s0940, SapurV1A.0015s0980, SapurV1A.0024s0520, SapurV1A.0036s1270, SapurV1A.0050s0500, SapurV1A.0065s0490, SapurV1A.0076s0370, SapurV1A.0129s0100, SapurV1A.0195s0320, SapurV1A.0204s0070, SapurV1A.0289s0390, SapurV1A.0350s0220, SapurV1A.0428s0160, SapurV1A.0444s0120, SapurV1A.0454s0190, SapurV1A.0500s0050, SapurV1A.0540s0010, SapurV1A.0716s0150, SapurV1A.0725s0080, SapurV1A.0754s0130, SapurV1A.0879s0060, SapurV1A.0900s0060, SapurV1A.1221s0060, SapurV1A.1343s0050, SapurV1A.1558s0040,
SapurV1A.1694s0120, SapurV1A.2025s0020, SapurV1A.3780s0010

Regulon: SapurV1A.0299s0130 targets
